Glutathione metabolism - Pseudobacillus badius
KEGG pathway bbad00480
Organism: Pseudobacillus badius (Prokaryotes > Bacteria > Bacilli > Pseudobacillus)
The steps and any description are KEGG's general ones. This genome's genes are matched to them by orthology.
Class: Metabolism > Metabolism of other amino acids

[Reactions]
  5-Oxoproline => L-Glutamate. ATP + 5-Oxoproline + 2 H2O <=> ADP + Orthophosphate + L-Glutamate (R00251, EC 3.5.2.9). Catalysed by 5-oxoprolinase (ATP-hydrolysing) subunit A: K7T73_19395, K7T73_20865.
  Glutathione => Glutathione disulfide. Hydrogen peroxide + 2 Glutathione <=> Glutathione disulfide + 2 H2O (R00274, EC 1.11.1.9). Catalysed by glutathione peroxidase: K7T73_00065, K7T73_17475.
  Glutathione => Cys-Gly + L-Glutamate. Glutathione + H2O <=> Cys-Gly + L-Glutamate (R00494, EC 3.4.19.13). Catalysed by gamma-glutamyltranspeptidase / glutathione hydrolase: ggt (K7T73_07385).
  Cys-Gly => Glycine + L-Cysteine. Cys-Gly + H2O <=> L-Cysteine + Glycine (R00899, EC 3.4.11.1). Catalysed by leucyl aminopeptidase: K7T73_15845.
  Glutathione + L-Amino acid => (5-L-Glutamyl)-L-amino acid + Cys-Gly. Glutathione + L-Amino acid <=> Cys-Gly + (5-L-Glutamyl)-L-amino acid (R01262, EC 2.3.2.2). Catalysed by gamma-glutamyltranspeptidase / glutathione hydrolase: ggt.
  R-S-Glutathione => R-S-Cysteinylglycine + L-Glutamate. R-S-Glutathione + H2O <=> R-S-Cysteinylglycine + L-Glutamate (R03916, EC 2.3.2.2). Catalysed by gamma-glutamyltranspeptidase / glutathione hydrolase: ggt.
  R-S-Cysteinylglycine => S-Substituted L-cysteine + Glycine. R-S-Cysteinylglycine + H2O <=> S-Substituted L-cysteine + Glycine (R04951, EC 3.4.11.1). Catalysed by leucyl aminopeptidase: K7T73_15845.
  NADP+ => NADPH. Isocitrate + NADP+ <=> 2-Oxoglutarate + CO2 + NADPH + H+ (R00267, EC 1.1.1.42). Catalysed by isocitrate dehydrogenase: icd (K7T73_14675).
  Putrescine => Spermidine. S-Adenosylmethioninamine + Putrescine <=> 5'-Methylthioadenosine + Spermidine (R01920, EC 2.5.1.16). Catalysed by spermidine synthase: speE (K7T73_18215), speE (K7T73_18955).
  Cadaverine => Aminopropylcadaverine. S-Adenosylmethioninamine + Cadaverine <=> 5'-Methylthioadenosine + Aminopropylcadaverine (R08359, EC 2.5.1.16). Catalysed by spermidine synthase: speE.
